L-phenylalanine biosynthesis in Faecalibacillus intestinalis

Class: Amino-acid biosynthesis. Proteins placed by automatic annotation (unreviewed entries).

Sub-pathway: phenylpyruvate from prephenate
Step 1 of 1: prephenate dehydratase (EC 4.2.1.51); chorismate mutase (EC 5.4.99.5). Genes: C7U54_13995 (A0A2T3FJZ7)
  prephenate + H(+) = 3-phenylpyruvate + CO2 + H2O [RHEA:21648]
  chorismate = prephenate [RHEA:13897]
